Organism: Micrococcus terreus. Proteins placed by automatic annotation (unreviewed entries).

Sub-pathway: UDP from UMP (UMPK route)
Step 1 of 1: UMP kinase (EC 2.7.4.22). Genes: pyrH (SAMN04487966_102406, A0A1I7MI03)
  UMP + ATP = UDP + ADP [RHEA:24400]

Sub-pathway: CTP from UDP
Step 2 of 2: CTP synthase (glutamine hydrolyzing) (EC 6.3.4.2). Genes: pyrG (SAMN04487966_104268, A0A1I7ML93)
  UTP + L-glutamine + ATP + H2O = CTP + L-glutamate + ADP + phosphate + 2 H(+) [RHEA:26426]
  L-glutamine + H2O = L-glutamate + NH4(+) [RHEA:15889]
  UTP + NH4(+) + ATP = CTP + ADP + phosphate + 2 H(+) [RHEA:16597]

Pathway: CTP biosynthesis via de novo pathway (pyrimidine metabolism) in Micrococcus terreus.
